Histidine metabolism - Acetobacter aceti
KEGG pathway aace00340
Organism: Acetobacter aceti (Prokaryotes > Bacteria > Alphaproteobacteria > Acetobacter)
Projected from a reference pathway through KEGG orthologs, so not all of it need apply to this organism.
Class: Metabolism > Amino acid metabolism

Histidine biosynthesis, PRPP => histidine (module M00026, complete in this genome)
(1) 5-Phospho-alpha-D-ribose 1-diphosphate <=> 1-(5-Phospho-D-ribosyl)-ATP. 1-(5-Phospho-D-ribosyl)-ATP + Diphosphate <=> ATP + 5-Phospho-alpha-D-ribose 1-diphosphate (R01071, EC 2.4.2.17). Catalysed by ATP phosphoribosyltransferase: hisG (A0U92_10450); ATP phosphoribosyltransferase regulatory subunit: A0U92_13785.
(2) 1-(5-Phospho-D-ribosyl)-ATP => Phosphoribosyl-AMP. 1-(5-Phospho-D-ribosyl)-ATP + H2O <=> Phosphoribosyl-AMP + Diphosphate (R04035, EC 3.6.1.31). Catalysed by phosphoribosyl-ATP pyrophosphohydrolase: A0U92_13600.
(3) Phosphoribosyl-AMP => 5-(5-Phospho-D-ribosylaminoformimino)-1-(5-phosphoribosyl)-imidazole-4-carboxamide. Phosphoribosyl-AMP + H2O <=> 5-(5-Phospho-D-ribosylaminoformimino)-1-(5-phosphoribosyl)-imidazole-4-carboxamide (R04037, EC 3.5.4.19). Catalysed by phosphoribosyl-AMP cyclohydrolase: A0U92_12980.
(4) 5-(5-Phospho-D-ribosylaminoformimino)-1-(5-phosphoribosyl)-imidazole-4-carboxamide <=> N-(5'-Phospho-D-1'-ribulosylformimino)-5-amino-1-(5''-phospho-D-ribosyl)-4-imidazolecarboxamide (R04640, EC 5.3.1.16). Catalysed by phosphoribosylformimino-5-aminoimidazole carboxamide ribotide isomerase: A0U92_13610.
(5) N-(5'-Phospho-D-1'-ribulosylformimino)-5-amino-1-(5''-phospho-D-ribosyl)-4-imidazolecarboxamide => D-erythro-1-(Imidazol-4-yl)glycerol 3-phosphate. N-(5'-Phospho-D-1'-ribulosylformimino)-5-amino-1-(5''-phospho-D-ribosyl)-4-imidazolecarboxamide + L-Glutamine <=> D-erythro-1-(Imidazol-4-yl)glycerol 3-phosphate + 1-(5'-Phosphoribosyl)-5-amino-4-imidazolecarboxamide + L-Glutamate (R04558, EC 4.3.2.10). Catalysed by imidazole glycerol-phosphate synthase subunit HisF: A0U92_13605; imidazole glycerol-phosphate synthase subunit HisH: A0U92_13615.
(6) D-erythro-1-(Imidazol-4-yl)glycerol 3-phosphate => 3-(Imidazol-4-yl)-2-oxopropyl phosphate. D-erythro-1-(Imidazol-4-yl)glycerol 3-phosphate <=> 3-(Imidazol-4-yl)-2-oxopropyl phosphate + H2O (R03457, EC 4.2.1.19). Catalysed by imidazoleglycerol-phosphate dehydratase: A0U92_13625.
(7) 3-(Imidazol-4-yl)-2-oxopropyl phosphate <=> L-Histidinol phosphate. L-Histidinol phosphate + 2-Oxoglutarate <=> 3-(Imidazol-4-yl)-2-oxopropyl phosphate + L-Glutamate (R03243, EC 2.6.1.9). Catalysed by histidinol-phosphate aminotransferase: A0U92_01660.
(8) L-Histidinol phosphate => L-Histidinol. L-Histidinol phosphate + H2O <=> L-Histidinol + Orthophosphate (R03013, EC 3.1.3.15). Catalysed by histidinol-phosphatase: A0U92_06850.
(9) L-Histidinol => L-Histidinal. L-Histidinol + NAD+ <=> L-Histidinal + NADH + H+ (R03012, EC 1.1.1.23). Catalysed by histidinol dehydrogenase: A0U92_10455.
(10) L-Histidinal => L-Histidine. L-Histidinal + H2O + NAD+ <=> L-Histidine + NADH + H+ (R01163, EC 1.1.1.23). Catalysed by histidinol dehydrogenase: A0U92_10455.

Modules complete in this genome
  Histidine biosynthesis, PRPP => histidine (M00026)
